Organism: Bartonella clarridgeiae 73. Proteins placed by automatic annotation (unreviewed entries).

Member: chorismate lyase (EC 4.1.3.40). Genes: ubiC (BARCL_0349, E6YGP2)
  chorismate = 4-hydroxybenzoate + pyruvate [RHEA:16505]
Member: 4-hydroxybenzoate polyprenyltransferase (EC 2.5.1.39). Genes: ubiA (BARCL_0423, E6YGW6)
  all-trans-octaprenyl diphosphate + 4-hydroxybenzoate = 4-hydroxy-3-(all-trans-octaprenyl)benzoate + diphosphate [RHEA:27782]
Member: 2-methoxy-6-polyprenyl-1,4-benzoquinol methylase (EC 2.1.1.201); demethylmenaquinone methyltransferase (EC 2.1.1.163). Genes: ubiE (BARCL_0045, E6YFT8)
  a 2-methoxy-6-(all-trans-polyprenyl)benzene-1,4-diol + S-adenosyl-L-methionine = a 5-methoxy-2-methyl-3-(all-trans-polyprenyl)benzene-1,4-diol + S-adenosyl-L-homocysteine + H(+) [RHEA:28286]
  a 2-demethylmenaquinol + S-adenosyl-L-methionine = a menaquinol + S-adenosyl-L-homocysteine + H(+) [RHEA:42640]
Member: 3-demethylubiquinol 3-O-methyltransferase (EC 2.1.1.64); 2-polyprenyl-6-hydroxyphenol methylase (EC 2.1.1.222). Genes: ubiG (BARCL_1052, E6YIP5)
  a 3-demethylubiquinol + S-adenosyl-L-methionine = a ubiquinol + S-adenosyl-L-homocysteine + H(+) [RHEA:44380]
  a 3-(all-trans-polyprenyl)benzene-1,2-diol + S-adenosyl-L-methionine = a 2-methoxy-6-(all-trans-polyprenyl)phenol + S-adenosyl-L-homocysteine + H(+) [RHEA:31411]
Other members. Genes: aarF (BARCL_0044, E6YFT7), ubiH (BARCL_0766, E6YHV9), ubiH (BARCL_1296, E6YJD0)

Pathway: ubiquinone biosynthesis (cofactor biosynthesis) in Bartonella clarridgeiae 73.
